Organism: Trabulsiella odontotermitis. Proteins placed by automatic annotation (unreviewed entries).

Sub-pathway: (S)-dihydroorotate from bicarbonate
Step 1 of 3: carbamoyl-phosphate synthase (glutamine-hydrolyzing) (EC 6.3.5.5); glutaminase (EC 3.5.1.2). Genes: carA (GM31_15275, A0A0L0H0G0)
  hydrogencarbonate + L-glutamine + 2 ATP + H2O = carbamoyl phosphate + L-glutamate + 2 ADP + phosphate + 2 H(+) [RHEA:18633]
  L-glutamine + H2O = L-glutamate + NH4(+) [RHEA:15889]
Step 1 of 3: carbamoyl-phosphate synthase (glutamine-hydrolyzing) (EC 6.3.5.5); carbamoyl-phosphate synthase (ammonia) (EC 6.3.4.16). Genes: carB (GM31_15280, A0A0L0GZN8)
  hydrogencarbonate + L-glutamine + 2 ATP + H2O = carbamoyl phosphate + L-glutamate + 2 ADP + phosphate + 2 H(+) [RHEA:18633]
  hydrogencarbonate + NH4(+) + 2 ATP = carbamoyl phosphate + 2 ADP + phosphate + 2 H(+) [RHEA:18029]
Step 2 of 3: aspartate carbamoyltransferase (EC 2.1.3.2). Genes: pyrB (GM31_19665, A0A0L0GXB4)
  carbamoyl phosphate + L-aspartate = N-carbamoyl-L-aspartate + phosphate + H(+) [RHEA:20013]
Step 3 of 3: dihydroorotase (EC 3.5.2.3). Genes: pyrC (GM31_18505, A0A0L0GXP8)
  (S)-dihydroorotate + H2O = N-carbamoyl-L-aspartate + H(+) [RHEA:24296]

Sub-pathway: orotate from (S)-dihydroorotate (quinone route)
Step 1 of 1: dihydroorotate dehydrogenase (quinone) (EC 1.3.5.2). Genes: pyrD (GM31_16155, A0A0L0GZJ2)
  (S)-dihydroorotate + a quinone = orotate + a quinol [RHEA:30187]

Sub-pathway: UMP from orotate
Step 1 of 2: orotate phosphoribosyltransferase (EC 2.4.2.10). Genes: pyrE (GM31_06835, A0A0L0H2J4)
  orotidine 5'-phosphate + diphosphate = orotate + 5-phospho-alpha-D-ribose 1-diphosphate [RHEA:10380]
Step 2 of 2: orotidine-5'-phosphate decarboxylase (EC 4.1.1.23). Genes: pyrF (GM31_09980, A0A0L0GU27)
  orotidine 5'-phosphate + H(+) = UMP + CO2 [RHEA:11596]

Pathway: UMP biosynthesis via de novo pathway (pyrimidine metabolism) in Trabulsiella odontotermitis.
